MapMan bin: Coenzyme metabolism > chlorophyll metabolism > chlorophyll biosynthesis > magnesium-chelatase complex > component CHLI
Species: Coffea canephora
Database: MapMan bin assignment (PLAZA 5.0)
Identifier: 7.13.1.1.3
Parent bin: Coenzyme metabolism > chlorophyll metabolism > chlorophyll biosynthesis > magnesium-chelatase complex

Genes assigned to this bin (1):
- Cc07_g18500
